# Base excision repair - Helicoverpa zea (corn earworm)
KEGG pathway hze03410
Organism: Helicoverpa zea (corn earworm) (Eukaryotes > Animals > Insects > Lepidoptera)
The steps and any description are KEGG's general ones. This genome's genes are matched to them by orthology.
Class: Genetic Information Processing > Replication and repair

[Genes]
- Ogg1 (124639726): N-glycosylase/DNA lyase [K03660; EC 3.2.2.-, 4.2.99.18]
- Smug (124640037): single-strand selective monofunctional uracil DNA glycosylase [K10800; EC 3.2.2.-]
- Rrp1 (124632412): DNA-(apurinic or apyrimidinic site) endonuclease [K10771; EC 3.1.11.2]
- PNKP (124637709): uncharacterized protein F21D5.5 [K08073; EC 3.1.3.32, 2.7.1.78]
- gkt (124644336): probable tyrosyl-DNA phosphodiesterase isoform X1 [K10862; EC 3.1.4.-]
- 124632324: high mobility group protein DSP1-like [K10802]
- Parp1 (124630448): poly [ADP-ribose] polymerase [K24070; EC 2.4.2.30]
- Parg (124629525): poly(ADP-ribose) glycohydrolase [K07759; EC 3.2.1.143]
- Aptx (124635171): aprataxin [K10863; EC 3.6.1.70, 3.6.1.71, 3.6.1.72]
- XRCC1 (124636521): DNA repair protein XRCC1 [K10803]
- tam (124636035): DNA polymerase subunit gamma-1, mitochondrial isoform X1 [K02332; EC 2.7.7.7]
- DNApol-gamma35 (124633369): DNA polymerase subunit gamma-2, mitochondrial [K02333]
- DNAlig3 (124634534): DNA ligase 3 [K10776; EC 6.5.1.1]
- PolD1 (124631098): DNA polymerase delta catalytic subunit [K02327; EC 2.7.7.7]
- PolD2 (124635252): DNA polymerase delta subunit 2 [K02328]
- 124634402: DNA polymerase delta subunit 3-like [K03504]
- DNApol-epsilon255 (124640177): DNA polymerase epsilon catalytic subunit 1 [K02324; EC 2.7.7.7]
- DNApol-epsilon58 (124645646): DNA polymerase epsilon subunit 2 [K02325; EC 2.7.7.7]
- Chrac-14 (124643110): DNA polymerase epsilon subunit 3 [K02326; EC 2.7.7.7]
- PolE4 (124630690): DNA polymerase epsilon subunit 4 [K03506; EC 2.7.7.7]
- Pcna (124630591): proliferating cell nuclear antigen [K04802]
- Gnf1 (124640439): replication factor C subunit 1 [K10754]
- RfC4 (124635580): replication factor C subunit 2 [K10755]
- 124641565: replication factor C subunit 4 [K10755]
- RfC38 (124634004): replication factor C subunit 3 [K10756]
- RfC3 (124637310): replication factor C subunit 5 isoform X1 [K10756]
- Fen1 (124641384): flap endonuclease 1 [K04799; EC 3.1.-.-]
- DNAlig1 (124641646): DNA ligase 1 [K10747; EC 6.5.1.1, 6.5.1.6, 6.5.1.7]
- 124638059: DNA-3-methyladenine glycosylase 1-like [K01246; EC 3.2.2.20]
